Organism: Mus musculus (translated from human by orthology)

Regulation collected from pathway and interaction resources:
1. Nfia (Nuclear factor 1 A-type) acts on [this gene product] [SPIKE; PMID 16020486]
2. Ctnnb1 (Catenin beta-1) induces transcription of [this gene product] [TFactS; PMID 12782598]
3. Dand5 (DAN domain family member 5) regulates transcription of [this gene product] [PAZAR; PMID 16020486]
4. Sp3 (Transcription factor Sp3) induces transcription of [this gene product] [DoRothEA-A, NFIRegulomeDB, PAZAR, DoRothEA confidence A; PMID 16020486]

Target: Scgb2a2
Identifier: J3KMP9